A KEGG organism pathway
Organism: Ipomoea nil (Japanese morning glory) (Eukaryotes > Plants > Eudicots > Morning-glory family)
Derived from the reference map by orthology, which does not show that the pathway is active here.

## Interactions and regulation (reference wiring, genes placed by orthology)
109160762 [DRS2] group (109160762 [DRS2], 109148380 [DRS2], 109158161 [DRS2], 109166230 [DRS2], 109158989 [DRS2], 109182013 [DRS2], 109181800 [DRS2]) binds 109177518 [TMEM30]/109153818 [TMEM30]/109178141 [TMEM30].
109160762 [DRS2] group changes state to Phosphatidylserine.
109193026 [MAP2K1] phosphorylates 109172893 [ERK].
109172893 [ERK] indirectly induces expression of 109153030 [ATP2A].
109192482 [RAB5C]/109167685 [RAB5C]/109172639 [RAB5C] binds 109147430 [VPS3] group (109147430 [VPS3], 109174880 [VPS8], 109150851 [VPS8], 109157535 [VPS11], 109192503 [VPS11], 109187710 [VPS16], 109177195 [VPS18], 109192480 [VPS33A]).
S-Adenosyl-L-methionine activates 109182070 [DNMT3].
109182070 [DNMT3] indirectly inhibits 109155980 [DUSP2S].
109155980 [DUSP2S] inhibits 109172893 [ERK].
109181576 [PQLC2] group (109181576 [PQLC2], 109171755 [PQLC2], 109188900 [PQLC2], 109170640 [PQLC2]) changes state to L-Arginine.
109157535 [VPS11] group (109157535 [VPS11], 109192503 [VPS11], 109187710 [VPS16], 109177195 [VPS18], 109192480 [VPS33A], 109168486 [VPS39], 109193109 [VPS41]) binds 109187279 [RAB7A] group (109187279 [RAB7A], 109151389 [RAB7A], 109161467 [RAB7A], 109193889 [RAB7A], 109170373 [RAB7A], 109192356 [RAB7A], 109149489 [RAB7A], 109190834 [RAB7A]).

## Genes
109158937: sphingosine kinase 1 [K04718; EC 2.7.1.91]
109172893: mitogen-activated protein kinase homolog NTF6-like [K04371; EC 2.7.11.24]
109193026: mitogen-activated protein kinase kinase 6 [K04368; EC 2.7.12.2]
109182070: uncharacterized LOC109182070 [K17398; EC 2.1.1.37]
109153030: calcium-transporting ATPase 3, endoplasmic reticulum-type [K05853; EC 7.2.2.10]
109155980: protein-tyrosine-phosphatase IBR5 [K04459; EC 3.1.3.16, 3.1.3.48]
109160762: phospholipid-transporting ATPase 3-like [K14802; EC 7.6.2.1]
109148380: phospholipid-transporting ATPase 1 [K14802; EC 7.6.2.1]
109158161: phospholipid-transporting ATPase 1-like [K14802; EC 7.6.2.1]
109166230: phospholipid-transporting ATPase 3-like [K14802; EC 7.6.2.1]
109158989: phospholipid-transporting ATPase 1-like [K14802; EC 7.6.2.1]
109182013: phospholipid-transporting ATPase 1-like [K14802; EC 7.6.2.1]
109181800: phospholipid-transporting ATPase 1-like [K14802; EC 7.6.2.1]
109177518: ALA-interacting subunit 5-like [K26935]
109153818: putative ALA-interacting subunit 2 [K26935]
109178141: ALA-interacting subunit 3-like [K26935]
109161494: rac-like GTP-binding protein ARAC3 [K04392]
109167673: rac-like GTP-binding protein ARAC1 [K04392]
109180769: rac-like GTP-binding protein 5 [K04392]
109186180: rac-like GTP-binding protein ARAC7 [K04392]
109172431: rac-like GTP-binding protein RHO1 [K04392]
109177733: rac-like GTP-binding protein ARAC1 [K04392]
109191121: rac-like GTP-binding protein ARAC8 [K04392]
109167061: rac-like GTP-binding protein RAC2 [K04392]
109171127: rac-like GTP-binding protein RAC13 [K04392]
109155405: calreticulin-like [K08057]
109164123: calreticulin-3-like [K08057]
109180899: calreticulin-like [K08057]
109161744: calreticulin-3 [K08057]
109192482: ras-related protein RABF1 [K07889]
109167685: ras-related protein RHN1 [K07889]
109172639: ras-related protein RHN1-like [K07889]
109147430: transforming growth factor-beta receptor-associated protein 1 [K20177]
109174880: vacuolar protein sorting-associated protein 8 homolog [K20178]
109150851: vacuolar protein sorting-associated protein 8 homolog [K20178]
109157535: vacuolar protein-sorting-associated protein 11 homolog [K20179]
109192503: vacuolar protein-sorting-associated protein 11 homolog [K20179]
109187710: protein VACUOLELESS1 [K20180]
109177195: vacuolar protein sorting-associated protein 18 homolog [K20181]
109192480: vacuolar protein-sorting-associated protein 33 homolog [K20182]
109168486: vam6/Vps39-like protein [K20183]
109193109: vacuolar protein sorting-associated protein 41 homolog [K20184]
109187279: ras-related protein Rab7-like [K07897; EC 3.6.5.2]
109151389: ras-related protein Rab7-like [K07897; EC 3.6.5.2]
109161467: ras-related protein Rab7 [K07897; EC 3.6.5.2]
109193889: ras-related protein Rab7-like [K07897; EC 3.6.5.2]
109170373: ras-related protein Rab7 [K07897; EC 3.6.5.2]
109192356: ras-related protein Rab7-like [K07897; EC 3.6.5.2]
109149489: ras-related protein Rab7-like [K07897; EC 3.6.5.2]
109190834: ras-related protein Rab7 [K07897; EC 3.6.5.2]
109181576: lysosomal amino acid transporter 1 homolog [K23678]
109171755: uncharacterized LOC109171755 [K23678]
109188900: probable vacuolar amino acid transporter YPQ1 [K23678]
109170640: probable vacuolar amino acid transporter YPQ3 [K23678]
109183549: arginase 1, mitochondrial-like [K01476; EC 3.5.3.1]
109183570: arginase 1, mitochondrial-like [K01476; EC 3.5.3.1]
109170798: ornithine decarboxylase-like [K01581; EC 4.1.1.17]
109182371: ornithine decarboxylase-like [K01581; EC 4.1.1.17]
109176021: cytochrome b-c1 complex subunit Rieske-4, mitochondrial-like [K00411; EC 7.1.1.8]
109179644: cytochrome b-c1 complex subunit Rieske-4, mitochondrial-like [K00411; EC 7.1.1.8]
109158179: triacylglycerol lipase 2 [K01052; EC 3.1.1.13]
109162150: triacylglycerol lipase 1 [K01052; EC 3.1.1.13]
109169852: triacylglycerol lipase 2-like [K01052; EC 3.1.1.13]

This pathway is Efferocytosis - Ipomoea nil (Japanese morning glory).
KEGG pathway ini04148
Class: Cellular Processes > Transport and catabolism
